Protein lipoylation via endogenous pathway in Trichococcus pasteurii

Class: Protein modification. Proteins placed by automatic annotation (unreviewed entries).

Sub-pathway: protein N(6)-(lipoyl)lysine from octanoyl-[acyl-carrier-protein]
Step 2 of 2: lipoyl synthase (EC 2.8.1.8). Genes: lipA (TPAS_981, A0A1W1IE54)
  [[Fe-S] cluster scaffold protein carrying a second [4Fe-4S](2+) cluster] + N(6)-octanoyl-L-lysyl-[protein] + 2 oxidized [2Fe-2S]-[ferredoxin] + 2 S-adenosyl-L-methionine + 4 H(+) = [[Fe-S] cluster scaffold protein] + N(6)-[(R)-dihydrolipoyl]-L-lysyl-[protein] + 4 Fe(3+) + 2 hydrogen sulfide + 2 5'-deoxyadenosine + 2 L-methionine + 2 reduced [2Fe-2S]-[ferredoxin] [RHEA:16585]
